Pathway: Purine metabolism - Flavobacterium litorale
KEGG pathway flo00230
Organism: Flavobacterium litorale (Prokaryotes > Bacteria > Bacteroidota > Flavobacterium)
Genes are placed on KEGG's reference pathway by orthology. The organism may not use every step.
Class: Metabolism > Nucleotide metabolism

## De novo purine biosynthesis, PRPP + glutamine => IMP (module M00048, complete in this genome)
Step 1: 5-Phospho-alpha-D-ribose 1-diphosphate + L-Glutamine => 5-Phosphoribosylamine. 5-Phosphoribosylamine + Diphosphate + L-Glutamate <=> L-Glutamine + 5-Phospho-alpha-D-ribose 1-diphosphate + H2O (R01072, EC 2.4.2.14). Catalysed by amidophosphoribosyltransferase: K1I41_02990.
Step 2: 5-Phosphoribosylamine => 5'-Phosphoribosylglycinamide. ATP + 5-Phosphoribosylamine + Glycine <=> ADP + Orthophosphate + 5'-Phosphoribosylglycinamide (R04144, EC 6.3.4.13). Catalysed by phosphoribosylamine---glycine ligase: purD (K1I41_04065).
Step 3: 5'-Phosphoribosylglycinamide => 5'-Phosphoribosyl-N-formylglycinamide. 10-Formyltetrahydrofolate + 5'-Phosphoribosylglycinamide <=> Tetrahydrofolate + 5'-Phosphoribosyl-N-formylglycinamide (R04325, EC 2.1.2.2). Catalysed by phosphoribosylglycinamide formyltransferase 1: K1I41_03060. Alternatively: Formate + ATP + 5'-Phosphoribosylglycinamide <=> ADP + Orthophosphate + 5'-Phosphoribosyl-N-formylglycinamide (R06974, EC 6.3.1.21). Catalysed by phosphoribosylglycinamide formyltransferase 2: purT (K1I41_01640).
Step 4: 5'-Phosphoribosyl-N-formylglycinamide => 2-(Formamido)-N1-(5'-phosphoribosyl)acetamidine. ATP + 5'-Phosphoribosyl-N-formylglycinamide + L-Glutamine + H2O <=> ADP + Orthophosphate + 2-(Formamido)-N1-(5'-phosphoribosyl)acetamidine + L-Glutamate (R04463, EC 6.3.5.3). Catalysed by phosphoribosylformylglycinamidine synthase: purL (K1I41_11325).
Step 5: 2-(Formamido)-N1-(5'-phosphoribosyl)acetamidine => Aminoimidazole ribotide. ATP + 2-(Formamido)-N1-(5'-phosphoribosyl)acetamidine <=> ADP + Orthophosphate + Aminoimidazole ribotide (R04208, EC 6.3.3.1). Catalysed by phosphoribosylformylglycinamidine cyclo-ligase: K1I41_11600.
Step 6: Aminoimidazole ribotide => 5-Carboxyamino-1-(5-phospho-D-ribosyl)imidazole. ATP + Aminoimidazole ribotide + HCO3- <=> ADP + Orthophosphate + 5-Carboxyamino-1-(5-phospho-D-ribosyl)imidazole (R07404, EC 6.3.4.18). Catalysed by 5-(carboxyamino)imidazole ribonucleotide synthase: K1I41_06450.
Step 7: 5-Carboxyamino-1-(5-phospho-D-ribosyl)imidazole <=> 1-(5-Phospho-D-ribosyl)-5-amino-4-imidazolecarboxylate (R07405, EC 5.4.99.18). Catalysed by 5-(carboxyamino)imidazole ribonucleotide mutase: purE (K1I41_06445).
Step 8: 1-(5-Phospho-D-ribosyl)-5-amino-4-imidazolecarboxylate <=> 1-(5'-Phosphoribosyl)-5-amino-4-(N-succinocarboxamide)-imidazole. ATP + 1-(5-Phospho-D-ribosyl)-5-amino-4-imidazolecarboxylate + L-Aspartate <=> ADP + Orthophosphate + 1-(5'-Phosphoribosyl)-5-amino-4-(N-succinocarboxamide)-imidazole (R04591, EC 6.3.2.6). Catalysed by phosphoribosylaminoimidazole-succinocarboxamide synthase: K1I41_10770.
Step 9: 1-(5'-Phosphoribosyl)-5-amino-4-(N-succinocarboxamide)-imidazole <=> 1-(5'-Phosphoribosyl)-5-amino-4-imidazolecarboxamide. 1-(5'-Phosphoribosyl)-5-amino-4-(N-succinocarboxamide)-imidazole <=> Fumarate + 1-(5'-Phosphoribosyl)-5-amino-4-imidazolecarboxamide (R04559, EC 4.3.2.2). Catalysed by adenylosuccinate lyase: purB (K1I41_09725).
Step 10: 1-(5'-Phosphoribosyl)-5-amino-4-imidazolecarboxamide => 1-(5'-Phosphoribosyl)-5-formamido-4-imidazolecarboxamide. 10-Formyltetrahydrofolate + 1-(5'-Phosphoribosyl)-5-amino-4-imidazolecarboxamide <=> Tetrahydrofolate + 1-(5'-Phosphoribosyl)-5-formamido-4-imidazolecarboxamide (R04560, EC 2.1.2.3). Catalysed by phosphoribosylaminoimidazolecarboxamide formyltransferase / IMP cyclohydrolase: purH (K1I41_05945).
Step 11: 1-(5'-Phosphoribosyl)-5-formamido-4-imidazolecarboxamide <=> IMP. IMP + H2O <=> 1-(5'-Phosphoribosyl)-5-formamido-4-imidazolecarboxamide (R01127, EC 3.5.4.10). Catalysed by phosphoribosylaminoimidazolecarboxamide formyltransferase / IMP cyclohydrolase: purH.

## Guanine ribonucleotide biosynthesis, IMP => GDP,GTP (module M00050, complete in this genome)
Step 1: IMP => Xanthosine 5'-phosphate. IMP + NAD+ + H2O <=> Xanthosine 5'-phosphate + NADH + H+ (R01130, EC 1.1.1.205). Catalysed by IMP dehydrogenase: guaB (K1I41_09720).
Step 2: Xanthosine 5'-phosphate => GMP. ATP + Xanthosine 5'-phosphate + Ammonia <=> AMP + Diphosphate + GMP (R01230, EC 6.3.5.2). Catalysed by GMP synthase (glutamine-hydrolysing): guaA (K1I41_11550). Alternatively: ATP + Xanthosine 5'-phosphate + L-Glutamine + H2O <=> AMP + Diphosphate + GMP + L-Glutamate (R01231, EC 6.3.5.2). Catalysed by GMP synthase (glutamine-hydrolysing): guaA.
Step 3: GMP <=> GDP. ATP + GMP <=> ADP + GDP (R00332, EC 2.7.4.8). Catalysed by guanylate kinase: gmk (K1I41_03450).
Step 4: GDP <=> GTP. ATP + GDP <=> ADP + GTP (R00330, EC 2.7.4.6). Catalysed by nucleoside-diphosphate kinase: K1I41_00160.

## Adenine ribonucleotide biosynthesis, IMP => ADP,ATP (module M00049, complete in this genome)
Step 1: IMP => N6-(1,2-Dicarboxyethyl)-AMP. GTP + IMP + L-Aspartate <=> GDP + Orthophosphate + N6-(1,2-Dicarboxyethyl)-AMP (R01135, EC 6.3.4.4). Catalysed by adenylosuccinate synthase: K1I41_07855.
Step 2: N6-(1,2-Dicarboxyethyl)-AMP => AMP. N6-(1,2-Dicarboxyethyl)-AMP <=> Fumarate + AMP (R01083, EC 4.3.2.2). Catalysed by adenylosuccinate lyase: purB.
Step 3: AMP <=> ADP. ATP + AMP <=> 2 ADP (R00127, EC 2.7.4.3). Catalysed by adenylate kinase: K1I41_06470.
Step 4: ADP <=> ATP. ATP + NDP <=> ADP + Nucleoside triphosphate (R00331, EC 2.7.4.6). Catalysed by nucleoside-diphosphate kinase: K1I41_00160.

## Deoxyribonucleotide biosynthesis, ADP/GDP/CDP/UDP => dATP/dGTP/dCTP/dUTP (module M00053, complete in this genome)
Step 1: ADP => dADP. dADP + Thioredoxin disulfide + H2O <=> Thioredoxin + ADP (R02017, EC 1.17.4.1). Catalysed by ribonucleoside-diphosphate reductase alpha chain: K1I41_02215; ribonucleoside-diphosphate reductase beta chain: K1I41_02220.
Step 2: dADP <=> dATP. ATP + dADP <=> ADP + dATP (R01137, EC 2.7.4.6). Catalysed by nucleoside-diphosphate kinase: K1I41_00160.
Step 3: New starting compound: GDP => dGDP. dGDP + Thioredoxin disulfide + H2O <=> GDP + Thioredoxin (R02019, EC 1.17.4.1). Catalysed by ribonucleoside-diphosphate reductase alpha chain: K1I41_02215; ribonucleoside-diphosphate reductase beta chain: K1I41_02220.
Step 4: dGDP <=> dGTP. ATP + dGDP <=> ADP + dGTP (R01857, EC 2.7.4.6). Catalysed by nucleoside-diphosphate kinase: K1I41_00160.
Step 5: New starting compound: CDP => dCDP. dCDP + Thioredoxin disulfide + H2O <=> Thioredoxin + CDP (R02024, EC 1.17.4.1). Catalysed by ribonucleoside-diphosphate reductase alpha chain: K1I41_02215; ribonucleoside-diphosphate reductase beta chain: K1I41_02220.
Step 6: dCDP => dCTP. ATP + dCDP <=> ADP + dCTP (R02326, EC 2.7.4.6). Catalysed by nucleoside-diphosphate kinase: K1I41_00160.
Step 7: New starting compound: UDP => dUDP. dUDP + Thioredoxin disulfide + H2O <=> Thioredoxin + UDP (R02018, EC 1.17.4.1). Catalysed by ribonucleoside-diphosphate reductase alpha chain: K1I41_02215; ribonucleoside-diphosphate reductase beta chain: K1I41_02220.
Step 8: dUDP => dUTP. ATP + dUDP <=> ADP + dUTP (R02331, EC 2.7.4.6). Catalysed by nucleoside-diphosphate kinase: K1I41_00160.

## Guanine ribonucleotide degradation, GMP => Urate (module M00959, partly present)
Step 1: GMP => Guanosine. GMP + H2O <=> Guanosine + Orthophosphate (R01227, EC 3.1.3.5). Catalysed by 5'-nucleotidase: K1I41_11060; 5'/3'-nucleotidase: surE (K1I41_05905).
Step 2: Guanosine <=> Guanine. Guanosine + Orthophosphate <=> Guanine + alpha-D-Ribose 1-phosphate (R02147, EC 2.4.2.1). Catalysed by purine-nucleoside phosphorylase: K1I41_00120.
Step 3: Guanine => Xanthine. Reaction R01676. No gene is listed for this step.
Step 4: Xanthine => Urate. Reaction R02103 or R02107. No gene is listed for this step.

## Further reactions
IMP => Inosine. IMP + H2O <=> Inosine + Orthophosphate (R01126, EC 3.1.3.5). Catalysed by 5'-nucleotidase: K1I41_11060; 5'/3'-nucleotidase: surE.
AMP => Adenosine. AMP + H2O <=> Adenosine + Orthophosphate (R00183, EC 3.1.3.5). Catalysed by 5'-nucleotidase: K1I41_11060; 5'/3'-nucleotidase: surE.
Inosine <=> Hypoxanthine. Inosine + Orthophosphate <=> Hypoxanthine + alpha-D-Ribose 1-phosphate (R01863, EC 2.4.2.1). Catalysed by purine-nucleoside phosphorylase: K1I41_00120.
D-Ribose 5-phosphate => 5-Phospho-alpha-D-ribose 1-diphosphate. ATP + D-Ribose 5-phosphate <=> AMP + 5-Phospho-alpha-D-ribose 1-diphosphate (R01049, EC 2.7.6.1). Catalysed by ribose-phosphate pyrophosphokinase: K1I41_04920.
Hypoxanthine => IMP. IMP + Diphosphate <=> Hypoxanthine + 5-Phospho-alpha-D-ribose 1-diphosphate (R01132, EC 2.4.2.8). Catalysed by hypoxanthine phosphoribosyltransferase: hpt (K1I41_06465).
Adenine <=> Deoxyadenosine. Deoxyadenosine + Orthophosphate <=> Adenine + 2-Deoxy-D-ribose 1-phosphate (R02557, EC 2.4.2.1). Catalysed by purine-nucleoside phosphorylase: K1I41_00120.
Deoxyadenosine => dAMP. ATP + Deoxyadenosine <=> ADP + dAMP (R02089, EC 2.7.1.76). Catalysed by deoxyadenosine/deoxycytidine kinase: K1I41_06065.
dAMP <=> dADP. ATP + dAMP <=> ADP + dADP (R01547, EC 2.7.4.3). Catalysed by adenylate kinase: K1I41_06470.
dAMP <=> Deoxyadenosine. dAMP + H2O <=> Deoxyadenosine + Orthophosphate (R02088, EC 3.1.3.5). Catalysed by 5'-nucleotidase: K1I41_11060; 5'/3'-nucleotidase: surE.
Deoxyinosine <=> Hypoxanthine. Deoxyinosine + Orthophosphate <=> Hypoxanthine + 2-Deoxy-D-ribose 1-phosphate (R02748, EC 2.4.2.1). Catalysed by purine-nucleoside phosphorylase: K1I41_00120.
Adenosine <=> Adenine. Adenosine + Orthophosphate <=> Adenine + alpha-D-Ribose 1-phosphate (R01561, EC 2.4.2.1). Catalysed by purine-nucleoside phosphorylase: K1I41_00120.
Xanthine => Xanthosine 5'-phosphate. Xanthosine 5'-phosphate + Diphosphate <=> Xanthine + 5-Phospho-alpha-D-ribose 1-diphosphate (R02142, EC 2.4.2.8). Catalysed by hypoxanthine phosphoribosyltransferase: hpt.
Xanthosine 5'-phosphate => Xanthosine. Xanthosine 5'-phosphate + H2O <=> Xanthosine + Orthophosphate (R02719, EC 3.1.3.5). Catalysed by 5'-nucleotidase: K1I41_11060; 5'/3'-nucleotidase: surE.
Xanthosine <=> Xanthine. Xanthosine + Orthophosphate <=> Xanthine + alpha-D-Ribose 1-phosphate (R02297, EC 2.4.2.1). Catalysed by purine-nucleoside phosphorylase: K1I41_00120.
Guanine => GMP. GMP + Diphosphate <=> Guanine + 5-Phospho-alpha-D-ribose 1-diphosphate (R01229, EC 2.4.2.8). Catalysed by hypoxanthine phosphoribosyltransferase: hpt.
dGTP => dGMP. dGTP + H2O <=> dGMP + Diphosphate (R01855, EC 3.6.1.-). Catalysed by XTP/dITP diphosphohydrolase: K1I41_09760.
dGMP <=> Deoxyguanosine. dGMP + H2O <=> Deoxyguanosine + Orthophosphate (R01968, EC 3.1.3.5). Catalysed by 5'-nucleotidase: K1I41_11060; 5'/3'-nucleotidase: surE.
dGMP <=> dGDP. ATP + dGMP <=> ADP + dGDP (R02090, EC 2.7.4.8). Catalysed by guanylate kinase: gmk.
N6-Succino-2-amino-2'-deoxyadenylate => dZMP. N6-Succino-2-amino-2'-deoxyadenylate <=> dZMP + Fumarate (R12851, EC 4.3.2.2). Catalysed by adenylosuccinate lyase: purB.
dZMP => dZDP. dZMP + ATP <=> dZDP + ADP (R12852, EC 2.7.4.8). Catalysed by guanylate kinase: gmk.
dZDP => dZTP. dZDP + ATP <=> dZTP + ADP (R12853, EC 2.7.4.6). Catalysed by nucleoside-diphosphate kinase: K1I41_00160.
Deoxyguanosine <=> Guanine. Deoxyguanosine + Orthophosphate <=> Guanine + 2-Deoxy-D-ribose 1-phosphate (R01969, EC 2.4.2.1). Catalysed by purine-nucleoside phosphorylase: K1I41_00120.
dGTP => Deoxyguanosine. dGTP + H2O <=> Deoxyguanosine + Triphosphate (R01856, EC 3.1.5.1). Catalysed by dGTPase: K1I41_02200.
GTP => Guanosine 3'-diphosphate 5'-triphosphate. ATP + GTP <=> AMP + Guanosine 3'-diphosphate 5'-triphosphate (R00429, EC 2.7.6.5). Catalysed by GTP diphosphokinase / guanosine-3',5'-bis(diphosphate) 3'-diphosphatase: K1I41_07865.
Guanosine 3'-diphosphate 5'-triphosphate <=> Guanosine 3',5'-bis(diphosphate). Guanosine 3'-diphosphate 5'-triphosphate + H2O <=> Guanosine 3',5'-bis(diphosphate) + Orthophosphate (R03409, EC 3.6.1.11, 3.6.1.40). Catalysed by exopolyphosphatase / guanosine-5'-triphosphate,3'-diphosphate pyrophosphatase: K1I41_09410.
Guanosine 3',5'-bis(diphosphate) <=> GDP. Guanosine 3',5'-bis(diphosphate) + H2O <=> GDP + Diphosphate (R00336, EC 3.1.7.2). Catalysed by GTP diphosphokinase / guanosine-3',5'-bis(diphosphate) 3'-diphosphatase: K1I41_07865.
IDP <=> ITP. ATP + IDP <=> ADP + ITP (R00722, EC 2.7.4.6). Catalysed by nucleoside-diphosphate kinase: K1I41_00160.
ITP => IMP. ITP + H2O <=> IMP + Diphosphate (R00720, EC 3.6.1.66). Catalysed by XTP/dITP diphosphohydrolase: K1I41_09760.
alpha-D-Ribose 1-phosphate <=> D-Ribose 5-phosphate (R01057, EC 5.4.2.2). Catalysed by phosphoglucomutase: K1I41_11900.
XTP => Xanthosine 5'-phosphate. XTP + H2O <=> Xanthosine 5'-phosphate + Diphosphate (R02720, EC 3.6.1.66). Catalysed by XTP/dITP diphosphohydrolase: K1I41_09760.
dIDP <=> dITP. ATP + dIDP <=> ADP + dITP (R03530, EC 2.7.4.6). Catalysed by nucleoside-diphosphate kinase: K1I41_00160.
dITP => 2'-Deoxyinosine 5'-phosphate. dITP + H2O <=> 2'-Deoxyinosine 5'-phosphate + Diphosphate (R03531, EC 3.6.1.66). Catalysed by XTP/dITP diphosphohydrolase: K1I41_09760.
3'-AMP => Adenosine. 3'-AMP + H2O <=> Adenosine + Orthophosphate (R01562, EC 3.1.3.6). Catalysed by 5'/3'-nucleotidase: surE.
Guanosine 3'-phosphate => Guanosine. Guanosine 3'-phosphate + H2O <=> Guanosine + Orthophosphate (R02148, EC 3.1.3.6). Catalysed by 5'/3'-nucleotidase: surE.
Sulfate => Adenylyl sulfate. ATP + Sulfate <=> Diphosphate + Adenylyl sulfate (R00529, EC 2.7.7.4). Catalysed by sulfate adenylyltransferase subunit 1: K1I41_06855; sulfate adenylyltransferase subunit 2: cysD (K1I41_06850).
Adenylyl sulfate => 3'-Phosphoadenylyl sulfate. ATP + Adenylyl sulfate <=> ADP + 3'-Phosphoadenylyl sulfate (R00509, EC 2.7.1.25). Catalysed by adenylylsulfate kinase: cysC (K1I41_06845).

## Other genes on the map
K1I41_03095: CYTH domain-containing protein

## Modules complete in this genome
De novo purine biosynthesis, PRPP + glutamine => IMP (M00048)
Adenine ribonucleotide biosynthesis, IMP => ADP,ATP (M00049)
Guanine ribonucleotide biosynthesis, IMP => GDP,GTP (M00050)
Deoxyribonucleotide biosynthesis, ADP/GDP/CDP/UDP => dATP/dGTP/dCTP/dUTP (M00053)
PRPP biosynthesis, ribose-5P => PRPP (M00005)
